Glycerolipid metabolism in unclassified Prevotella (metagenomic species pangenome msp_1350)
Subsystem of Gut microbiome atlas model msp_1350, a genome-scale metabolic model of unclassified Prevotella (metagenomic species pangenome msp_1350). It holds 10 reactions.
The model file names no subsystems; reactions are grouped by the subsystem or pathway that their identifiers have in BiGG, VMH, KEGG or MetaCyc, so a group may be only a fragment of its pathway.

1. Glycerol:NAD+ oxidoreductase (rxn00763), EC 1.1.1.1, 1.1.1.2, 1.1.1.21, 1.1.1.72
   NADH + H+ + D-Glyceraldehyde → NAD + Glycerol  (cytosol)

2. Glycerol:NADP+ oxidoreductase (rxn00765), EC 1.1.1.1, 1.1.1.2, 1.1.1.21, 1.1.1.72
   NADPH + H+ + D-Glyceraldehyde → NADP + Glycerol  (cytosol)

3. D-Glyceraldehyde:NAD+ oxidoreductase (rxn01286), EC 1.2.1.3
   H2O + NAD + D-Glyceraldehyde → NADH + 2 H+ + Glycerate  (cytosol)

4. acyl-CoA:sn-glycerol-3-phosphate 1-O-acyltransferase (rxn05901), EC 2.3.1.15
   Glycerol-3-phosphate + Acyl-CoA → CoA + 1-Acyl-sn-glycerol 3-phosphate  (cytosol)

5. 1-acylglycerol-3-phosphate O-acyltransferase (rxn06140), EC 2.3.1.51
   1-Acyl-sn-glycerol 3-phosphate + Acyl-CoA → CoA + 1,2-diacyl-sn-glycerol 3-phosphate  (cytosol)

6. 1,2-Diacyl-sn-glycerol 3-phosphate phosphohydrolase (rxn06138), EC 3.1.3.4
   H2O + 1,2-diacyl-sn-glycerol 3-phosphate → Phosphate + H+ + 1,2-Diacyl-sn-glycerol  (cytosol)

7. ATP:1,2-diacylglycerol 3-phosphotransferase (rxn06139), EC 2.7.1.107
   ATP + 1,2-Diacyl-sn-glycerol → ADP + 1,2-diacyl-sn-glycerol 3-phosphate  (cytosol)

8. 1,2-Diacyl-sn-glycerol acylhydrolase (rxn06217), EC 3.1.1.3, 3.1.1.79
   H2O + 1,2-Diacyl-sn-glycerol → Carboxylic acid + H+ + Glyceride  (cytosol)

9. UDP-sulfoquinovose:diacylglycerol alpha-D-sulfoquinovosyltransferase (rxn07172), EC 2.4.1.-
   UDP-6-sulfoquinovose + 1,2-Diacyl-sn-glycerol ⇌ UDP + SQDG  (cytosol)

10. Digalactosyl-diacylglycerol galactohydrolase (rxn11609), EC 3.2.1.22
   H2O + DGDG → Galactose + MGDG  (cytosol)